Hexose metabolism in Turnix velox

Class: Carbohydrate metabolism. Proteins placed by automatic annotation (unreviewed entries).

Member: aldose 1-epimerase (EC 5.1.3.3). Genes: Galm (TURVEL_R05035, A0A7L3LYV9)
  alpha-D-glucose = beta-D-glucose [RHEA:10264]
  alpha-D-galactose = beta-D-galactose [RHEA:28675]
Member: hexokinase (EC 2.7.1.1); glucokinase (EC 2.7.1.2). Genes: Hk1_1 (TURVEL_R12132, A0A7L3L0E5)
  D-glucose + ATP = D-glucose 6-phosphate + ADP + H(+) [RHEA:17825]
  a D-hexose + ATP = a D-hexose 6-phosphate + ADP + H(+) [RHEA:22740]
Member: hexokinase (EC 2.7.1.1); glucokinase (EC 2.7.1.2). Genes: Hk1_0 (TURVEL_R12128, A0A7L3KZT0), Hk2 (TURVEL_R13059, A0A7L3L3A2)
  D-glucose + ATP = D-glucose 6-phosphate + ADP + H(+) [RHEA:17825]
  a D-hexose + ATP = a D-hexose 6-phosphate + ADP + H(+) [RHEA:22740]
  D-fructose + ATP = D-fructose 6-phosphate + ADP + H(+) [RHEA:16125]
Member: hexokinase (EC 2.7.1.1); glucokinase (EC 2.7.1.2). Genes: Hk3 (TURVEL_R00533, A0A7L3LGH1), Gck (TURVEL_R11712, A0A7L3LTE1)
  D-glucose + ATP = D-glucose 6-phosphate + ADP + H(+) [RHEA:17825]
  a D-hexose + ATP = a D-hexose 6-phosphate + ADP + H(+) [RHEA:22740]
  D-fructose + ATP = D-fructose 6-phosphate + ADP + H(+) [RHEA:16125]
  D-mannose + ATP = D-mannose 6-phosphate + ADP + H(+) [RHEA:11028]
